Organism: Erigeron canadensis
Source: MapMan bin assignment (PLAZA 5.0)

Component (1):
ECA233G1402

GTPase component (1):
ECA233G5364

MapMan bin: Protein biosynthesis > mRNA quality control > NGD No-Go Decay > DOM34-HBS1 aberrant mRNA detection complex
Identifier: 17.3.3.1
Parent bin: Protein biosynthesis > mRNA quality control > NGD No-Go Decay
Child terms with annotated genes: Protein biosynthesis > mRNA quality control > NGD No-Go Decay > DOM34-HBS1 aberrant mRNA detection complex > component DOM34/LML1 (1); Protein biosynthesis > mRNA quality control > NGD No-Go Decay > DOM34-HBS1 aberrant mRNA detection complex > GTPase component HBS1/SPL33/SKI7 (1)
